O-Antigen nucleotide sugar biosynthesis - Cryobacterium arcticum
KEGG pathway cart00541
Organism: Cryobacterium arcticum (Prokaryotes > Bacteria > Actinomycetota > Cryobacterium)
Derived from the reference map by orthology, which does not show that the pathway is active here.
Class: Metabolism > Glycan biosynthesis and metabolism

The O-antigen is a repetitive glycan polymer with a repeat unit of two to six sugar residues, and comprises the outermost and immunogenic domain of the lipopolysaccharide (map00540). Most of the sugar residues are derived from nucleotide sugars and the genes for their biosynthesis seem to be well conserved among Gram-negative bacterial species. They include UDP-sugars synthesized from Glc-1P via UDP-Glc or from GlcNAc-1P via UDP-GlcNAc, GDP-sugars synthesized from Fru-6P via GDP-Man, and dTDP-sugars and CDP-sugars synthesized from Glc-1P via dTDP-Glc and CDP-Glc, respectively. CMP-sugars are also synthesized from UDP-GlcNAc. The O-antigen nucleotide sugar biosynthesis genes often form gene clusters with glycosyltransferase genes and other processing genes such as for translocation and polymerization.

## dTDP-L-Rha biosynthesis, Glc-1P => dTDP-L-Rha (module M00793, complete in this genome)
1) D-Glucose 1-phosphate => dTDP-glucose. dTTP + D-Glucose 1-phosphate <=> Diphosphate + dTDP-glucose (R02328, EC 2.7.7.24). Catalysed by glucose-1-phosphate thymidylyltransferase: PA27867_0624.
2) dTDP-glucose => dTDP-4-oxo-6-deoxy-D-glucose. dTDP-glucose <=> dTDP-4-oxo-6-deoxy-D-glucose + H2O (R06513, EC 4.2.1.46). Catalysed by dTDP-glucose 4,6-dehydratase: PA27867_0622.
3) dTDP-4-oxo-6-deoxy-D-glucose <=> dTDP-4-dehydro-beta-L-rhamnose (R06514, EC 5.1.3.13). Catalysed by dTDP-4-dehydrorhamnose 3,5-epimerase: PA27867_0623.
4) dTDP-4-dehydro-beta-L-rhamnose => dTDP-L-rhamnose. dTDP-L-rhamnose + NADP+ <=> dTDP-4-dehydro-beta-L-rhamnose + NADPH + H+ (R02777, EC 1.1.1.133). Catalysed by dTDP-4-dehydrorhamnose reductase: PA27867_0621.

## GDP-L-Fuc biosynthesis, GDP-Man => GDP-L-Fuc (module M01016, complete in this genome)
1) GDP-mannose => GDP-4-dehydro-6-deoxy-D-mannose. GDP-mannose <=> GDP-4-dehydro-6-deoxy-D-mannose + H2O (R00888, EC 4.2.1.47). Catalysed by GDPmannose 4,6-dehydratase: PA27867_0489.
2) GDP-4-dehydro-6-deoxy-D-mannose => GDP-L-fucose. GDP-L-fucose + NADP+ <=> GDP-4-dehydro-6-deoxy-D-mannose + NADPH + H+ (R05692, EC 1.1.1.271). Catalysed by GDP-L-fucose synthase: PA27867_0490.

## Further reactions
UDP-glucose => UDP-glucuronate. UDP-glucose + H2O + 2 NAD+ <=> UDP-glucuronate + 2 NADH + 2 H+ (R00286, EC 1.1.1.22). Catalysed by UDPglucose 6-dehydrogenase: PA27867_0493.
UDP-2-acetamido-3-amino-2,3-dideoxy-alpha-D-glucuronate => UDP-2,3-diacetamido-2,3-dideoxy-alpha-D-glucuronate. Acetyl-CoA + UDP-2-acetamido-3-amino-2,3-dideoxy-alpha-D-glucuronate <=> CoA + UDP-2,3-diacetamido-2,3-dideoxy-alpha-D-glucuronate (R10100, EC 2.3.1.201). Catalysed by UDP-2-acetamido-3-amino-2,3-dideoxy-glucuronate N-acetyltransferase: PA27867_3158.
D-Mannose 1-phosphate <=> GDP-mannose. GTP + D-Mannose 1-phosphate <=> Diphosphate + GDP-mannose (R00885, EC 2.7.7.13). Catalysed by mannose-1-phosphate guanylyltransferase: PA27867_0592.
D-Glucose 1-phosphate <=> UDP-glucose. UTP + D-Glucose 1-phosphate <=> Diphosphate + UDP-glucose (R00289, EC 2.7.7.9). Catalysed by UTP--glucose-1-phosphate uridylyltransferase: PA27867_2738.
N-Acetyl-alpha-D-glucosamine 1-phosphate => UDP-N-acetyl-alpha-D-glucosamine. UTP + N-Acetyl-alpha-D-glucosamine 1-phosphate <=> Diphosphate + UDP-N-acetyl-alpha-D-glucosamine (R00416, EC 2.7.7.23). Catalysed by bifunctional UDP-N-acetylglucosamine pyrophosphorylase / glucosamine-1-phosphate N-acetyltransferase: PA27867_2376.

## Compounds on the reference map, across all species
UDP-glucose; UDP-N-acetyl-alpha-D-glucosamine; UDP-alpha-D-galactose; D-Fructose 6-phosphate; GDP-mannose; D-Glucose 1-phosphate; CMP-N-acetylneuraminate; UDP-glucuronate; UDP-N-acetyl-D-galactosamine; N-Acetylneuraminate; D-Mannose 6-phosphate; GDP-L-fucose; CDP-glucose; UDP-D-galacturonate; D-Mannose 1-phosphate; N-Acetyl-D-mannosamine; dTDP-4-dehydro-beta-L-rhamnose; dTDP-glucose; UDP-N-acetyl-D-mannosamine; CDP-4-dehydro-6-deoxy-D-glucose; GDP-4-dehydro-6-deoxy-D-mannose; CDP-abequose; UDP-L-iduronate; GDP-6-deoxy-D-talose; GDP-6-deoxy-D-mannose; dTDP-6-deoxy-beta-L-talose; dTDP-L-rhamnose; CDP-3,6-dideoxy-D-glucose; CDP-3,6-dideoxy-D-mannose; UDP-alpha-D-galactofuranose; dTDP-4-amino-4,6-dideoxy-D-glucose; CDP-4-dehydro-3,6-dideoxy-D-glucose; dTDP-4-amino-4,6-dideoxy-D-galactose; N-Acetyl-alpha-D-glucosamine 1-phosphate; UDP-N-acetyl-2-amino-2-deoxy-D-glucuronate; UDP-2-acetamido-4-dehydro-2,6-dideoxyglucose; UDP-2-acetamido-4-amino-2,4,6-trideoxy-alpha-D-glucose; dTDP-4-acetamido-4,6-dideoxy-D-glucose; UDP-N-acetyl-D-mannosaminouronate; dTDP-D-fucose; dTDP-4-oxo-6-deoxy-D-glucose; dTDP-3-oxo-6-deoxy-D-glucose; dTDP-3-amino-3,6-dideoxy-D-glucose; UDP-N-acetyl-D-galactosaminuronic acid; CDP-4-dehydro-3,6-dideoxy-D-glucose epimer; CDP-ascarylose; UDP-2,3-diacetamido-2,3-dideoxy-alpha-D-glucuronate; UDP-2,3-diacetamido-2,3-dideoxy-alpha-D-mannuronate; UDP-2-acetamido-2,6-dideoxy-beta-L-arabino-hexos-4-ulose; dTDP-3-amino-3,6-dideoxy-alpha-D-galactopyranose; dTDP-3-dehydro-6-deoxy-alpha-D-galactopyranose; UDP-4-amino-4,6-dideoxy-N-acetyl-beta-L-altrosamine; UDP-2,4-bis(acetamido)-2,4,6-trideoxy-beta-L-altropyranose; 2,4-Bis(acetamido)-2,4,6-trideoxy-beta-L-altropyranose; Pseudaminic acid; CMP-pseudaminic acid; dTDP-3-acetamido-3,6-dideoxy-alpha-D-galactopyranose; UDP-2-acetamido-3-amino-2,3-dideoxy-alpha-D-glucuronate; UDP-2-acetamido-2-deoxy-alpha-D-ribo-hex-3-uluronate; dTDP-4-acetamido-4,6-dideoxy-alpha-D-galactose; GDP-4-dehydro-3,6-dideoxy-alpha-D-mannose; GDP-beta-L-colitose; GDP-4-amino-4,6-dideoxy-alpha-D-mannose; GDP-4-acetamido-4,6-dideoxy-alpha-D-mannose; dTDP-alpha-D-fucofuranose; UDP-2-acetamido-2,6-dideoxy-beta-L-talose; UDP-2-acetamido-2,6-dideoxy-beta-L-lyxo-4-hexulose; UDP-N-acetyl-beta-L-fucosamine; UDP-2-acetamido-2-deoxy-alpha-D-galacturonamide; UDP-2,3-dideoxy-2-acetamido-3-acetamidino-alpha-D-mannuronic acid; UDP-2-acetamido-4-(D-alanylamino)-2,4,6-trideoxy-alpha-D-glucopyranose; UDP-2-acetamido-4-(D-alanylamino)-2,4,6-trideoxy-alpha-D-mannopyranose; 2-Acetamido-4-(D-alanylamino)-2,4,6-trideoxy-D-mannopyranose; 5-N-Acetyl-7-N-(D-alanyl)-legionaminic acid; CMP-5-N-acetyl-7-N-(D-alanyl)-legionaminic acid; UDP-2,4-diacetamido-2,4,6-trideoxy-beta-L-idose; UDP-2,4-diacetamido-2,4,6-trideoxy-beta-L-gulose; 2,4-Diacetamido-2,4,6-trideoxy-beta-L-gulose; 5,7-Diacetamido-3,5,7,9-tetradeoxy-L-glycero-D-galacto-non-2-ulosonic acid; CMP-5,7-diacetamido-3,5,7,9-tetradeoxy-L-glycero-D-galacto-non-2-ulosonic acid; dTDP-3-acetamido-3,6-dideoxy-alpha-D-glucose; UDP-2-acetamido-2,6-dideoxy-beta-L-mannose; UDP-2-acetamido-2,6-dideoxy-beta-L-glucose; UDP-2-acetamido-2,6-dideoxy-alpha-D-galactose; UDP-2-acetamido-2,6-dideoxy-alpha-D-glucose; UDP-2,6-dideoxy-2-acetamidino-beta-L-galactose; UDP-4-amino-4,6-dideoxy-N-acetyl-beta-L-idosamine; GDP-N-formyl-alpha-D-perosamine; UDP-2-acetamido-4-amino-2,4,6-trideoxy-D-galactose; UDP-2-acetamido-2-deoxy-L-altruronic acid

## Modules complete in this genome
dTDP-L-Rha biosynthesis, Glc-1P => dTDP-L-Rha (M00793)
GDP-L-Fuc biosynthesis, GDP-Man => GDP-L-Fuc (M01016)

## Related pathways
Amino sugar and nucleotide sugar metabolism
